TCTN2: predicted functional interactions
Reactome functional interaction network. Organism: Homo sapiens.

TCTN2 has a predicted functional interaction (classifier score) with TMEM231 (0.95).